Organism: Amphibacillus xylanus NBRC 15112, genome GCF_000307165.1 (Bacilli); 7 of 8 orthologous groups of one pathway present.

- NtpA, Archaeal/vacuolar-type H+-ATPase catalytic subunit A/Vma1 (COG1155; EC 7.1.2.2): AXY_RS02805 (WP_015009269.1, 588 aa), AXY_RS06805 (WP_041450130.1, 597 aa)
  ATP + H2O + 4 H(+)(in) = ADP + phosphate + 5 H(+)(out)
- NtpB, Archaeal/vacuolar-type H+-ATPase subunit B/Vma2 (COG1156; EC 7.1.2.2): AXY_RS02810 (WP_015009270.1, 461 aa), AXY_RS06800 (WP_015010060.1, 458 aa)
  ATP + H2O + 4 H(+)(in) = ADP + phosphate + 5 H(+)(out)
- NtpI, Archaeal/vacuolar-type H+-ATPase subunit I/STV1 (COG1269; EC 7.1.2.2): AXY_RS02785 (WP_015009265.1, 652 aa), AXY_RS06830 (WP_015010066.1, 660 aa)
  ATP + H2O + 4 H(+)(in) = ADP + phosphate + 5 H(+)(out)
- NtpE, Archaeal/vacuolar-type H+-ATPase subunit E/Vma4 (COG1390; EC 7.1.2.2): AXY_RS02800 (WP_015009268.1, 197 aa), AXY_RS06820 (WP_015010064.1, 192 aa)
  ATP + H2O + 4 H(+)(in) = ADP + phosphate + 5 H(+)(out)
- NtpD, Archaeal/vacuolar-type H+-ATPase subunit D/Vma8 (COG1394; EC 7.1.2.2): AXY_RS02815 (WP_015009271.1, 205 aa), AXY_RS06795 (WP_015010059.1, 209 aa)
  ATP + H2O + 4 H(+)(in) = ADP + phosphate + 5 H(+)(out)
- NtpF, Archaeal/vacuolar-type H+-ATPase subunit F/Vma7 (COG1436; EC 7.1.2.2): AXY_RS02795 (WP_015009267.1, 102 aa), AXY_RS06810 (WP_015010062.1, 103 aa)
  ATP + H2O + 4 H(+)(in) = ADP + phosphate + 5 H(+)(out)
- NtpC, Archaeal/vacuolar-type H+-ATPase subunit C/Vma6 (COG1527; EC 7.1.2.2): AXY_RS02780 (WP_015009264.1, 348 aa), AXY_RS06815 (WP_015010063.1, 334 aa)
  ATP + H2O + 4 H(+)(in) = ADP + phosphate + 5 H(+)(out)
Not found in this genome: NtpH (COG2811)

Pathway or system: A/V-type ATP synthase.
